One subsystem of 263819.5 (emmamglass/ProbioticsAndWomensHealth), a genome-scale metabolic model of Yersinia aleksiciae: 25 reactions and 26 genes.
The model file names no subsystems; reactions are grouped by the subsystem or pathway that their identifiers have in BiGG, VMH, KEGG or MetaCyc, so a group may be only a fragment of its pathway.
Identifiers like yak:ACZ76_10240 are KEGG genes, often of other species, which seem to stand in for this genome's matching genes.

reaction | equation | compartment | EC | gene rule | PMID
Phosphatidylserine 1-acylhydrolase | ps_BS + H2O <-> 2-Acyl-sn-glycero-3-phosphoserine + Carboxylic acid + H+ | cytosol | 3.1.1.32 | yak:ACZ76_10240 | -
Phosphatidylethanolamine 2-acylhydrolase | Phosphatidylethanolamine + H2O <-> L-2-Lysophosphatidylethanolamine + Carboxylic acid + H+ | cytosol | 3.1.1.4 | yak:ACZ76_10240 | -
Phosphatidylethanolamine 1-acylhydrolase | H2O + Phosphatidylethanolamine <-> L-1-Lysophosphatidylethanolamine + Carboxylic acid + H+ | cytosol | 3.1.1.32 | yak:ACZ76_10240 | -
L-2-Lysophosphatidylethanolamine aldehydohydrolase | L-1-Lysophosphatidylethanolamine + H2O <-> Carboxylic acid + H+ + Glycerophosphoethanolamine | cytosol | 3.1.1.5 | aym:YM304_37040 | -
1-Acyl-sn-glycero-3-phosphoethanolamine aldehydohydrolase | H2O + L-2-Lysophosphatidylethanolamine <-> Carboxylic acid + H+ + Glycerophosphoethanolamine | cytosol | 3.1.1.5 | aym:YM304_37040 | -
2-Lysophosphatidylcholine Acylhydrolase | H2O + 2-Lysolecithin <-> Carboxylic acid + H+ + Glycerophosphocholine | cytosol | 3.1.1.5 | aym:YM304_37040 | -
Sn-Glycero-3-Phosphocholine Glycerophosphohydrolase | Glycerophosphocholine + H2O -> Choline + H+ + Glycerol-3-phosphate | cytosol | 3.1.4.2, 3.1.4.46 | jab:VN23_05645 or yak:ACZ76_10270 or yak:ACZ76_10450 | -
CDPdiacylglycerol:sn-glycerol-3-phosphate 3-phosphatidyltransferase | Glycerol-3-phosphate + CDP-diacylglycerol <-> CMP + H+ + Phosphatidylglycerophosphate | cytosol | 2.7.8.5 | yak:ACZ76_00715 | -
Phosphatidylglycerophosphate phosphohydrolase | Phosphatidylglycerophosphate + H2O <-> Phosphate + Phosphatidylglycerol | cytosol | 3.1.3.27 | yak:ACZ76_13910 or ymo:HRD69_15295 or yak:ACZ76_03940 or pvo:PVOR_22114 | -
cardiolipin synthase | 2 Phosphatidylglycerol <-> Cardiolipin + Glycerol | cytosol | 2.7.8.- | abas:ACPOL_2462 or xph:XppCFBP6546_13635 or ymo:HRD69_15095 | -
RXN-6841 | FAD + Glycerol-3-phosphate <-> Glycerone-phosphate + FADH2 | cytosol | 1.1.5.3, 1.1.99.5 | yak:ACZ76_08210 or yak:ACZ76_10290 or yak:ACZ76_10285 or yak:ACZ76_10280 | -
1.1.1.8-RXN | NAD + Glycerol-3-phosphate <-> NADH + H+ + Glycerone-phosphate | cytosol | 1.1.1.8, 1.1.1.94 | yak:ACZ76_09590 | -
Glycerol-3-Phosphate Dehydrogenase (Nad(P)+)-(Nadp) | NADP + Glycerol-3-phosphate <-> NADPH + H+ + Glycerone-phosphate | cytosol | 1.1.1.94 | yak:ACZ76_09590 | -
CTP:sn-glycerol-3-phosphate cytidylyltransferase | CTP + Glycerol-3-phosphate <-> CDPglycerol + PPi | cytosol | 2.7.7.39 | - | -
2-Acyl-sn-glycero-3-phosphocholine acylhydrolase | H2O + 3-Lysolecithin <-> H+ + Glycerophosphocholine + Fatty acid | cytosol | 3.1.1.5 | aym:YM304_37040 | -
Phosphatidylcholine 2-acylhydrolase | Lecithin + H2O <-> 2-Lysolecithin + H+ + Fatty acid | cytosol | 3.1.1.4 | yak:ACZ76_10240 | -
Phosphatidylcholine 1-acylhydrolase | H2O + Lecithin <-> 3-Lysolecithin + H+ + Fatty acid | cytosol | 3.1.1.32 | yak:ACZ76_10240 | -
Glycerophosphodiester phosphodiesterase (Glycerophosphoethanolamine) | Glycerophosphoethanolamine + H2O -> Glycerol-3-phosphate + Aminoethanol + H+ | cytosol | 3.1.4.2, 3.1.4.46 | jab:VN23_05645 or yak:ACZ76_10270 or yak:ACZ76_10450 | -
Ethanolamine Ammonia-Lyase (Acetaldehyde-Forming) | Aminoethanol -> NH3 + Acetaldehyde | cytosol | 4.3.1.7 | yak:ACZ76_05680 or yak:ACZ76_05675 | -
Phsophatidyl-L-serine carboxy-lyase | H+ + ps_BS <-> CO2 + Phosphatidylethanolamine | cytosol | 4.1.1.65 | yak:ACZ76_11080 or tts:Ththe16_1193 | -
S-Adenosyl-L-methionine:phosphatidylethanolamine N-methyltransferase | S-Adenosyl-L-methionine + Phosphatidylethanolamine <-> Phosphatidyl-N-methylethanolamine + S-Adenosyl-homocysteine + H+ | cytosol | 2.1.1.17 | pms:KNP414_06519 or ssal:SPISAL_03725 | -
S-Adenosyl-L-Methionine:Phosphatidyl-N-Dimethylethanolamine N-Methyltransferase | Phosphatidyl-N-dimethylethanolamine + S-Adenosyl-L-methionine <-> S-Adenosyl-homocysteine + H+ + Lecithin | cytosol | 2.1.1.71 | pms:KNP414_06519 or ssal:SPISAL_03725 | -
Phosphatidyl-N-Methylethanolamine N-Methyltransferase | S-Adenosyl-L-methionine + Phosphatidyl-N-methylethanolamine <-> S-Adenosyl-homocysteine + H+ + Phosphatidyl-N-dimethylethanolamine | cytosol | 2.1.1.71 | pms:KNP414_06519 or ssal:SPISAL_03725 | -
CDPdiacylglycerol phosphatidylhydrolase | H2O + CDP-diacylglycerol <-> CMP + 2 H+ + 1,2-diacyl-sn-glycerol 3-phosphate | cytosol | 3.6.1.26 | yak:ACZ76_08460 | -
CTP:phosphatidate cytidyltransferase | CTP + 1,2-diacyl-sn-glycerol 3-phosphate <-> PPi + CDP-diacylglycerol | cytosol | 2.7.7.41 | yak:ACZ76_04620 | -

Genes: abas:ACPOL_2462, xph:XppCFBP6546_13635, ymo:HRD69_15095, yak:ACZ76_13910, ymo:HRD69_15295, yak:ACZ76_03940, pvo:PVOR_22114, jab:VN23_05645, yak:ACZ76_10270, yak:ACZ76_10450, yak:ACZ76_10240, pms:KNP414_06519, ssal:SPISAL_03725, aym:YM304_37040, yak:ACZ76_05680, yak:ACZ76_05675, yak:ACZ76_00715, yak:ACZ76_08210, yak:ACZ76_10290, yak:ACZ76_10285, yak:ACZ76_10280, yak:ACZ76_09590, yak:ACZ76_11080, tts:Ththe16_1193, yak:ACZ76_08460, yak:ACZ76_04620

Subsystem: Glycerophospholipid metabolism